7,8-dihydroneopterin triphosphate biosynthesis in Hymenobacter roseosalivarius DSM 11622

Class: Cofactor biosynthesis. Proteins placed by automatic annotation (unreviewed entries).

Sub-pathway: 7,8-dihydroneopterin triphosphate from GTP
Step 1 of 1: GTP cyclohydrolase I (EC 3.5.4.16). Genes: folE (SAMN00120144_3880, A0A1W1UG83), folE (SAMN00120144_0285, A0A1W1VUQ6)
  GTP + H2O = 7,8-dihydroneopterin 3'-triphosphate + formate + H(+) [RHEA:17473]
